One subsystem of AGORA2 Kingella oralis ATCC 51147, a genome-scale metabolic model of Kingella oralis ATCC 51147, version 2.01: 5 reactions and 4 genes.
Reactions are grouped by the subsystem they have in other AGORA2 strains.

- 2-Oxoglutarate + L-alanine ⇌ L-glutamate + Pyruvate in the cytoplasm. L-Alanine Transaminase (EC 2.6.1.2), encoded by 629741.3.763.peg.
- ATP + L-glutamate + Ammonium → ADP + L-glutamine + H+ + phosphate in the cytoplasm. Glutamine Synthetase (EC 6.3.1.2), encoded by 629741.3.2085_18.peg.
- D-Glutamate ⇌ L-glutamate in the cytoplasm. glutamate racemase (EC 5.1.1.3), encoded by 629741.3.1751.peg.
- 1-Pyrroline-5-carboxylate + 2 H2O + NAD+ → L-glutamate + H+ + NADH in the cytoplasm. 1-pyrroline-5-carboxylate dehydrogenase (EC 1.5.1.12), encoded by g.2656.peg.947.
- L-Glutamate 5-semialdehyde + H2O + NAD+ → L-glutamate + 2 H+ + NADH in the cytoplasm. 1-pyrroline-5-carboxylate dehydrogenase (EC 1.5.1.12), encoded by g.2656.peg.947.

Subsystem: Glutamate metabolism